A KEGG organism pathway
Organism: Rhodocaloribacter litoris (Prokaryotes > Bacteria > Rhodothermota > Rhodocaloribacter)
The steps and any description are KEGG's general ones. This genome's genes are matched to them by orthology.
Only part of this genome's gene assignments is listed here.

[Genes]
* GQ464_016995: dihydrofolate reductase [K00287; EC 1.5.1.3]
* metH (GQ464_007565): methionine synthase [K00548; EC 2.1.1.13]
* thyA (GQ464_016990): thymidylate synthase [K00560; EC 2.1.1.45]
* GQ464_008925: serine hydroxymethyltransferase [K00600; EC 2.1.2.1]
* GQ464_014840: 5-formyltetrahydrofolate cyclo-ligase [K01934; EC 6.3.3.2]

The pathway described above: Folate transport and metabolism - Rhodocaloribacter litoris
KEGG pathway rlo04981
Class: Organismal Systems > Digestive system
